# GRMZM2G139963 targets

Organism: Zea mays
Source: PlantRegMap
Method: promoter motif matches that lie in conserved elements or pass the FunTFBS conservation filter

Targets with a functional binding site (FunTFBS) (18):
AC215260.3_FG004, GRMZM2G457881, GRMZM2G143335, GRMZM2G157172, GRMZM2G376255, GRMZM2G164542, GRMZM2G113800, GRMZM2G107672, GRMZM2G476069, GRMZM2G039536, GRMZM2G001304, GRMZM2G128682, GRMZM2G138693, GRMZM2G107444, GRMZM2G091124, GRMZM2G100707, GRMZM5G843216, GRMZM2G035044

Targets with a motif in a conserved element (26):
GRMZM2G000223, GRMZM2G015985, GRMZM2G064744, GRMZM2G073788, GRMZM2G084727, GRMZM2G088482, GRMZM2G113633, GRMZM2G114093, GRMZM2G127821, GRMZM2G130305, GRMZM2G162119, GRMZM2G162893, GRMZM2G163975, GRMZM2G165597, GRMZM2G323182, GRMZM2G325413, GRMZM2G343713, GRMZM2G369931, GRMZM2G374777, GRMZM2G407522, GRMZM2G414007, GRMZM2G418654, GRMZM2G436581, GRMZM2G475437, GRMZM5G817839,
GRMZM5G873249

Family: HD-ZIP
